Homologous recombination - Diachasma alloeum
KEGG pathway dam03440
Organism: Diachasma alloeum (Eukaryotes > Animals > Insects > Hymenoptera)
Projected from a reference pathway through KEGG orthologs, so not all of it need apply to this organism.
Class: Genetic Information Processing > Replication and repair

## Interactions and regulation (reference wiring, genes placed by orthology)
Key: -> activation, -| inhibition, => induced expression, =| repressed expression, --- binding, -+- dissociation, ..> indirect effect, -/- lost interaction, ... state change.
107044563 [RBBP8] --- mre11
107038458 [BRIP1] --- mus101
107045122 [BABAM] --- 107045216 [BRE]; 107037396 [BRCC3]
107047930 [BRCA2] --- Sem1

## Genes
mtSSB (107036904): single-stranded DNA-binding protein, mitochondrial [K03111]
mre11 (107035739): double-strand break repair protein MRE11 [K10865]
nbs (107036591): uncharacterized protein LOC107036591 [K10867]
tefu (107041525): serine-protein kinase ATM [K04728; EC 2.7.11.1]
107044563: DNA endonuclease RBBP8 isoform X1 [K20773; EC 3.1.-.-]
107038458: Fanconi anemia group J protein homolog [K15362; EC 5.6.2.3]
mus101 (107042780): DNA topoisomerase 2-binding protein 1 isoform X1 [K10728]
107045122: BRISC and BRCA1-A complex member 1 [K20776]
107045216: BRISC and BRCA1-A complex member 2 [K12173]
107037396: lys-63-specific deubiquitinase BRCC36 isoform X1 [K11864; EC 3.4.19.-]
107047930: uncharacterized protein LOC107047930 [K08775]
Sem1 (107041950): 26S proteasome complex subunit SEM1 [K10881]
RpA-70 (107037234): replication protein A 70 kDa DNA-binding subunit [K07466]
RPA2 (107041420): replication protein A 32 kDa subunit [K10739]
107039741: uncharacterized protein LOC107039741 [K10740]
spn-A (107037349): DNA repair protein RAD51 homolog A [K04482]
107046263: DNA repair protein RAD52 homolog isoform X1 [K10873]
Rad51c (107046019): DNA repair protein RAD51 homolog 3 [K10870]
Rad51D (107039635): DNA repair protein RAD51 homolog 4 isoform X1 [K10871]
Xrcc2 (107035671): DNA repair protein XRCC2 [K10879]
Xrcc3 (107039982): DNA repair protein XRCC3 [K10880]
okr (107046232): DNA repair and recombination protein RAD54-like [K10875; EC 5.6.2.-]
DNApol-delta (107047801): DNA polymerase delta catalytic subunit isoform X1 [K02327; EC 2.7.7.7]
107035499: DNA polymerase delta subunit 2 [K02328]
107036505: DNA polymerase delta small subunit [K02328]
107039308: DNA polymerase delta subunit 3-like [K03504]
Blm (107041226): Bloom syndrome protein homolog [K10901; EC 5.6.2.4]
Top3beta (107042925): DNA topoisomerase 3-beta-1 [K03165; EC 5.6.2.1]
Top3alpha (107045127): DNA topoisomerase 3-alpha [K03165; EC 5.6.2.1]
mus81 (107037752): crossover junction endonuclease MUS81 [K08991; EC 3.1.22.-]
mms4 (107043885): crossover junction endonuclease EME1 [K10882; EC 3.1.22.-]
